EMBL GEMs Maritimibacter alkaliphilus HTCC2654: NAD Metabolism
Organism: Maritimibacter alkaliphilus HTCC2654
5 reactions and 4 genes.
The model file names no subsystems; reactions are grouped by the subsystem or pathway that their identifiers have in BiGG, VMH, KEGG or MetaCyc, so a group may be only a fragment of its pathway.

1. Nicotinate-mononucleotide adenylyltransferase, EC 6.3.5.1
   ATP + Deamino-NAD+ + L-Glutamine + H2O => AMP + L-Glutamate + H+ + NAD+ + Diphosphate  (cytosol)
   Genes: WP_040885807.1

2. Nicotinamide ribonucleotide phosphohydrolase, EC 3.1.3.5
   H2O + NMN => Phosphate + N Ribosylnicotinamide C11H15N2O5  (cytosol)
   Genes: WP_008328094.1 or WP_008333911.1

3. Purine nucleoside phosphorylase, EC 2.4.2.1
   Phosphate + N Ribosylnicotinamide C11H15N2O5 <=> H+ + Nicotinamide + Alpha-D-Ribose 1-phosphate  (cytosol)
   Genes: WP_008330961.1

4. Nucleotide phosphatase, EC 2.4.2.1
   H+ + Nicotinate + Alpha-D-Ribose 1-phosphate => Phosphate + Nicotinate D-ribonucleoside  (cytosol)

5. Nicotinate D-ribonucleotide synthase (ATP), EC 2.7.1.173
   ATP + Nicotinate D-ribonucleoside => ADP + H+ + Nicotinate D-ribonucleotide  (cytosol)
   Genes: WP_008328094.1 or WP_008333911.1